Organism: Haloquadratum walsbyi C23 DSM 16854 C23, genome GCF_000237865.1 (Euryarchaeota); 10 of 11 orthologous groups of one pathway present.

- IlvA, Threonine deaminase (COG1171; EC 4.3.1.19): HQRW_RS01915 (WP_014555240.1, 403 aa), HQRW_RS04140 (WP_014555580.1, 428 aa)
  L-threonine = 2-oxobutanoate + NH4(+)
- IlvB, Acetolactate synthase large subunit (COG0028; EC 2.2.1.6): HQRW_RS09110 (WP_014556362.1, 599 aa)
  2 pyruvate + H(+) = (2S)-2-acetolactate + CO2
- IlvH, Acetolactate synthase small subunit (COG0440; EC 2.2.1.6): HQRW_RS09115 (WP_014556363.1, 257 aa)
  2 pyruvate + H(+) = (2S)-2-acetolactate + CO2
- IlvC, Ketol-acid reductoisomerase (COG0059; EC 1.1.1.86): HQRW_RS09120 (WP_014556364.1, 372 aa)
  (1) (2R)-2,3-dihydroxy-3-methylbutanoate + NADP(+) = (2S)-2-acetolactate + NADPH + H(+). (2) (2R,3R)-2,3-dihydroxy-3-methylpentanoate + NADP(+) = (S)-2-ethyl-2-hydroxy-3-oxobutanoate + NADPH + H(+)
- IlvD, Dihydroxyacid dehydratase (COG0129; EC 4.2.1.9): HQRW_RS11325 (WP_014556699.1, 596 aa)
  (2R)-2,3-dihydroxy-3-methylbutanoate = 3-methyl-2-oxobutanoate + H2O
- LeuA, Isopropylmalate synthase (COG0119; EC 2.3.3.13): HQRW_RS01525 (WP_231852382.1, 515 aa), HQRW_RS09100 (WP_014556360.1, 455 aa)
  3-methyl-2-oxobutanoate + acetyl-CoA + H2O = (2S)-2-isopropylmalate + CoA + H(+)
- LeuC, 3-isopropylmalate dehydratase large subunit (COG0065; EC 4.2.1.33): HQRW_RS09125 (WP_014556365.1, 488 aa)
  (2R,3S)-3-isopropylmalate = (2S)-2-isopropylmalate
- LeuD, 3-isopropylmalate dehydratase small subunit (COG0066; EC 4.2.1.33): HQRW_RS09130 (WP_011571929.1, 202 aa)
  (2R,3S)-3-isopropylmalate = (2S)-2-isopropylmalate
- IlvE, Branched-chain amino acid aminotransferase (COG0115; EC 2.6.1.42): HQRW_RS01295 (WP_014555148.1, 307 aa), HQRW_RS12520 (WP_011572437.1, 309 aa)
  L-leucine + 2-oxoglutarate = 4-methyl-2-oxopentanoate + L-glutamate
- AspB, Alanine aminotransferase (COG0436; EC 2.6.1.2): HQRW_RS01245 (WP_231852381.1, 380 aa), HQRW_RS03490 (WP_011570912.1, 382 aa), HQRW_RS04405 (WP_011571087.1, 425 aa), HQRW_RS08690 (WP_014556292.1, 373 aa)
  L-alanine + 2-oxoglutarate = pyruvate + L-glutamate
Not found in this genome: TyrB (COG1448)

Pathway or system: Isoleucine, leucine, valine biosynthesis.
